L-isoleucine biosynthesis in marine gamma proteobacterium HTCC2143

Class: Amino-acid biosynthesis. Proteins placed by automatic annotation (unreviewed entries).

Sub-pathway: 2-oxobutanoate from L-threonine
Step 1 of 1: threonine ammonia-lyase (EC 4.3.1.19). Genes: ilvA (GP2143_16501, A0Y9S0)
  L-threonine = 2-oxobutanoate + NH4(+) [RHEA:22108]

Sub-pathway: L-isoleucine from 2-oxobutanoate
Step 1 of 4: acetolactate synthase (EC 2.2.1.6). Genes: GP2143_10257 (A0YDT8), GP2143_10262 (A0YDT9)
  2 pyruvate + H(+) = (2S)-2-acetolactate + CO2 [RHEA:25249]
Step 2 of 4: ketol-acid reductoisomerase (NADP(+)) (EC 1.1.1.86); ketol-acid reductoisomerase [NAD(P)(+)] (EC 1.1.1.383). Genes: GP2143_02125 (A0YG52)
  (2R)-2,3-dihydroxy-3-methylbutanoate + NADP(+) = (2S)-2-acetolactate + NADPH + H(+) [RHEA:22068]
Step 3 of 4: dihydroxy-acid dehydratase (EC 4.2.1.9). Genes: ilvD (GP2143_16636, A0Y9U7)
  (2R)-2,3-dihydroxy-3-methylbutanoate = 3-methyl-2-oxobutanoate + H2O [RHEA:24809]
  (2R,3R)-2,3-dihydroxy-3-methylpentanoate = (S)-3-methyl-2-oxopentanoate + H2O [RHEA:27694]
Step 4 of 4: branched-chain-amino-acid transaminase (EC 2.6.1.42). Genes: GP2143_15956 (A0Y9G1)
  L-isoleucine + 2-oxoglutarate = (S)-3-methyl-2-oxopentanoate + L-glutamate [RHEA:24801]
  L-valine + 2-oxoglutarate = 3-methyl-2-oxobutanoate + L-glutamate [RHEA:24813]
  L-leucine + 2-oxoglutarate = 4-methyl-2-oxopentanoate + L-glutamate [RHEA:18321]
